Organism: Quadrisphaera granulorum. Proteins placed by automatic annotation (unreviewed entries).

Sub-pathway: D-glyceraldehyde 3-phosphate and glycerone phosphate from D-glucose
Step 2 of 4: glucose-6-phosphate isomerase (EC 5.3.1.9). Genes: pgi (BXY45_12229, A0A316A1S5)
  alpha-D-glucose 6-phosphate = beta-D-fructose 6-phosphate [RHEA:11816]
Step 3 of 4: diphosphate--fructose-6-phosphate 1-phosphotransferase (EC 2.7.1.90). Genes: pfp (BXY45_111127, A0A316AA28)
  beta-D-fructose 6-phosphate + diphosphate = beta-D-fructose 1,6-bisphosphate + phosphate + H(+) [RHEA:13613]
Step 3 of 4: 6-phosphofructokinase (EC 2.7.1.11). Genes: pfkA (BXY45_10924, A0A316A892)
  beta-D-fructose 6-phosphate + ATP = beta-D-fructose 1,6-bisphosphate + ADP + H(+) [RHEA:16109]
Step 4 of 4: fructose-bisphosphate aldolase (EC 4.1.2.13). Genes: BXY45_102247 (A0A316AET8)
  beta-D-fructose 1,6-bisphosphate = D-glyceraldehyde 3-phosphate + dihydroxyacetone phosphate [RHEA:14729]

Sub-pathway: D-glyceraldehyde 3-phosphate from glycerone phosphate
Step 1 of 1: triose-phosphate isomerase (EC 5.3.1.1). Genes: tpiA (BXY45_12226, A0A315ZYA9)
  D-glyceraldehyde 3-phosphate = dihydroxyacetone phosphate [RHEA:18585]

Sub-pathway: pyruvate from D-glyceraldehyde 3-phosphate
Step 2 of 5: phosphoglycerate kinase (EC 2.7.2.3). Genes: pgk (BXY45_12225, A0A316A0P0)
  (2R)-3-phosphoglycerate + ATP = (2R)-3-phospho-glyceroyl phosphate + ADP [RHEA:14801]
Step 3 of 5: phosphoglycerate mutase (2,3-diphosphoglycerate-dependent) (EC 5.4.2.11); phosphoglycerate mutase (2,3-diphosphoglycerate-independent) (EC 5.4.2.12). Genes: gpmA (BXY45_12026, A0A316A393)
  (2R)-2-phosphoglycerate = (2R)-3-phosphoglycerate [RHEA:15901]
Step 4 of 5: phosphopyruvate hydratase (EC 4.2.1.11). Genes: eno (BXY45_10158, A0A316AGN0)
  (2R)-2-phosphoglycerate = phosphoenolpyruvate + H2O [RHEA:10164]
Step 5 of 5: pyruvate kinase (EC 2.7.1.40). Genes: BXY45_12195 (A0A316A1W6)
  pyruvate + ATP = phosphoenolpyruvate + ADP + H(+) [RHEA:18157]

Pathway: glycolysis (carbohydrate degradation) in Quadrisphaera granulorum.
